A KEGG organism pathway
Organism: Microplitis demolitor (Eukaryotes > Animals > Insects > Hymenoptera)
Derived from the reference map by orthology, which does not show that the pathway is active here.

Interactions and regulation (reference wiring, genes placed by orthology)
* Col4a1/103570945 [COL4A] activates mys/103578785 [ITGB1].
* LanB2 group (LanB2, LanB1, wb, LanA) activates mys/103578785 [ITGB1].
* Col4a1/103570945 [COL4A] activates mys/103578785 [ITGB1].
* LanB2 group activates mys/103578785 [ITGB1].
* LanB2 group activates mys/103578785 [ITGB1].
* Tsp activates mys/103578785 [ITGB1].
* Col4a1/103570945 [COL4A] activates mys/103578785 [ITGB1].
* Col4a1/103570945 [COL4A] activates the complex of 103576691 [ITGA9] + mys/103578785 [ITGB1].
* LanB2 group activates the complex of 103576691 [ITGA9] + mys/103578785 [ITGB1].
* LanB2 group activates 103569074 [SV2] group (103569074 [SV2], 103569075 [SV2], 103569089 [SV2], 103569091 [SV2], 103573531 [SV2], 103575001 [SV2], 103578374 [SV2]).
* Col4a1/103570945 [COL4A] activates mys/103578785 [ITGB1].
* Col4a1/103570945 [COL4A] activates mys/103578785 [ITGB1].
* LanB2 group activates mys/103578785 [ITGB1].
* LanB2 group activates 103570633 [DAG1].
* LanB2 group activates the complex of mew + mys/103578785 [ITGB1].

Genes
* 103570945: collagen alpha-1(IV) chain [K06237]
* Col4a1 (103570946): collagen alpha-2(IV) chain [K06237]
* wb (103569836): laminin subunit alpha-1 isoform X1 [K05637]
* LanA (103577923): laminin subunit alpha [K06240]
* LanB1 (103568562): laminin subunit beta-1 [K05636]
* LanB2 (103579835): laminin subunit gamma-1 [K05635]
* Tsp (103577865): cartilage oligomeric matrix protein [K04659]
* 103575390: integrin alpha-PS3-like [K06483]
* mew (103572177): integrin alpha-PS1 isoform X1 [K06583]
* 103576691: integrin alpha-PS4-like isoform X1 [K06585]
* 103578785: integrin beta-PS-like [K05719]
* mys (103579242): integrin beta-PS [K05719]
* 103569074: synaptic vesicle glycoprotein 2B-like isoform X1 [K06258]
* 103569075: synaptic vesicle glycoprotein 2B-like isoform X1 [K06258]
* 103569089: synaptic vesicle glycoprotein 2C isoform X2 [K06258]
* 103569091: synaptic vesicle glycoprotein 2B-like [K06258]
* 103573531: synaptic vesicle glycoprotein 2B [K06258]
* 103575001: synaptic vesicle glycoprotein 2B isoform X1 [K06258]
* 103578374: organic cation/carnitine transporter 7-like [K06258]
* 103570633: dystroglycan [K06265]

Name of this pathway: ECM-receptor interaction - Microplitis demolitor
KEGG pathway mdl04512
Class: Environmental Information Processing > Signaling molecules and interaction
